Pathway: Protein export - Anoxybacillus dikiliensis
KEGG pathway anox03060
Organism: Anoxybacillus dikiliensis (Prokaryotes > Bacteria > Bacilli > Anoxybacillus)
Projected from a reference pathway through KEGG orthologs, so not all of it need apply to this organism.
Only part of this genome's gene assignments is listed here.
Class: Genetic Information Processing > Folding, sorting and degradation

[Genes]
* ffs (ACPF7I_00115): signal recognition particle 4.5S RNA [K01983]
* secG (ACPF7I_12735): preprotein translocase subunit SecG [K03075]
* secY (ACPF7I_00760): preprotein translocase subunit SecY [K03076]
* ftsY (ACPF7I_05395): fused signal recognition particle receptor [K03110]
